AMP biosynthesis via de novo pathway in Nocardia wallacei

Class: Purine metabolism. Proteins placed by automatic annotation (unreviewed entries).

Sub-pathway: AMP from IMP
Step 1 of 2: adenylosuccinate synthase (EC 6.3.4.4). Genes: purA (NWFMUON74_67870, A0A7G1KUR7)
  IMP + L-aspartate + GTP = N(6)-(1,2-dicarboxyethyl)-AMP + GDP + phosphate + 2 H(+) [RHEA:15753]
Step 2 of 2: adenylosuccinate lyase (EC 4.3.2.2). Genes: purB (NWFMUON74_05640, A0A7G1KC98)
  N(6)-(1,2-dicarboxyethyl)-AMP = fumarate + AMP [RHEA:16853]
  (2S)-2-[5-amino-1-(5-phospho-beta-D-ribosyl)imidazole-4-carboxamido]succinate = 5-amino-1-(5-phospho-beta-D-ribosyl)imidazole-4-carboxamide + fumarate [RHEA:23920]
